# Folate transport and metabolism - Collimonas pratensis
KEGG pathway cpra04981
Organism: Collimonas pratensis (Prokaryotes > Bacteria > Betaproteobacteria > Collimonas)
Projected from a reference pathway through KEGG orthologs, so not all of it need apply to this organism.
Class: Organismal Systems > Digestive system

Genes
* CPter91_5011: 5-formyltetrahydrofolate cyclo-ligase [K01934; EC 6.3.3.2]
* dfrA (CPter91_3549): dihydrofolate reductase [K00287; EC 1.5.1.3]
* glyA2 (CPter91_1406): serine hydroxymethyltransferase 2 [K00600; EC 2.1.2.1]
* CPter91_3718: serine hydroxymethyltransferase family protein [K00600; EC 2.1.2.1]
* CPter91_4152: aminotransferase class-V family protein [K00600; EC 2.1.2.1]
* thyA (CPter91_3541): thymidylate synthase [K00560; EC 2.1.1.45]
* metH (CPter91_5142): methionine synthase [K00548; EC 2.1.1.13]
